DNA replication - Haliaeetus albicilla (white-tailed eagle)
KEGG pathway hald03030
Organism: Haliaeetus albicilla (white-tailed eagle) (Eukaryotes > Animals > Birds > Accipitriformes)
The steps and any description are KEGG's general ones. This genome's genes are matched to them by orthology.
Class: Genetic Information Processing > Replication and repair

Genes
SSBP1 (104312553): single-stranded DNA-binding protein, mitochondrial isoform X1 [K03111]
RNASEH1 (104311286): ribonuclease H1 [K03469; EC 3.1.26.4]
RPA1 (104314639): replication protein A 70 kDa DNA-binding subunit isoform X1 [K07466]
PCNA (104322180): proliferating cell nuclear antigen [K04802]
DNA2 (104316954): DNA replication ATP-dependent helicase/nuclease DNA2 [K10742; EC 5.6.2.3, 3.1.-.-]
FEN1 (104324588): flap endonuclease 1 [K04799; EC 3.1.-.-]
POLA1 (104322254): DNA polymerase alpha catalytic subunit [K02320; EC 2.7.7.7]
POLD3 (104323377): LOW QUALITY PROTEIN: DNA polymerase delta subunit 3 [K03504]
POLE2 (104311113): DNA polymerase epsilon subunit 2 [K02325; EC 2.7.7.7]
POLE3 (104322184): DNA polymerase epsilon subunit 3 [K02326; EC 2.7.7.7]
MCM2 (104315163): DNA replication licensing factor MCM2 [K02540; EC 5.6.2.3]
MCM3 (104319871): DNA replication licensing factor MCM3 [K02541; EC 5.6.2.3]
MCM4 (104319686): DNA replication licensing factor MCM4 [K02212; EC 5.6.2.3]
MCM5 (104323519): DNA replication licensing factor MCM5 [K02209; EC 5.6.2.3]
MCM6 (104323162): DNA replication licensing factor MCM6 [K02542; EC 5.6.2.3]
RPA2 (104311536): replication protein A 32 kDa subunit [K10739]
RPA3 (104323209): replication protein A 14 kDa subunit [K10740]
RFC1 (104321589): replication factor C subunit 1 [K10754]
RFC4 (104321705): replication factor C subunit 4 [K10755]
RFC2 (104321768): replication factor C subunit 2 [K10755]
RFC3 (104321108): replication factor C subunit 3 [K10756]
RNASEH2B (104317545): ribonuclease H2 subunit B [K10744]
